Rnf123
Organism: Mus musculus (translated from human by orthology)
Evidence: text mining, prediction, high-throughput screens or automatic expansion of pathway diagrams; not curated as such by hand
Identifier: Q5XPI3
Protein name: E3 ubiquitin-protein ligase RNF123

Text-mined or predicted regulation:
1. Tp53 (Cellular tumor antigen p53) induces transcription of Rnf123 [ExTRI; PMID 10562557, 11593391, 21422812, 22085928]
2. Gli3 (Transcription activator GLI3) induces transcription of Rnf123 [ExTRI; PMID 19829694]
3. Nfe2l2 (Nuclear factor erythroid 2-related factor 2) induces transcription of Rnf123 [ExTRI; PMID 19633057]
4. Nrf1 (Nuclear respiratory factor 1) induces transcription of Rnf123 [ExTRI; PMID 23623971]
5. Transcription factors without a cited paper, each regulates transcription of Rnf123: Ctcf, E2f1, Egr1, Ets1, Tfap2c, Vdr [PAZAR, DoRothEA confidence D]; Maf, Mbd2, Mynn [ReMap, DoRothEA confidence D]